# Benzoate degradation - Pyramidobacter piscolens
KEGG pathway ppio00362
Organism: Pyramidobacter piscolens (Prokaryotes > Bacteria > Synergistota > Pyramidobacter)
Genes are placed on KEGG's reference pathway by orthology. The organism may not use every step.
Class: Metabolism > Xenobiotics biodegradation and metabolism

Reactions:
2-Carboxy-2,5-dihydro-5-oxofuran-2-acetate <=> 2-Oxo-2,3-dihydrofuran-5-acetate. 2-Carboxy-2,5-dihydro-5-oxofuran-2-acetate <=> 2-Oxo-2,3-dihydrofuran-5-acetate + CO2 (R03470, EC 4.1.1.44). Catalysed by 4-carboxymuconolactone decarboxylase: CE91St28_05310.
Acetoacetyl-CoA => Acetyl-CoA. 2 Acetyl-CoA <=> CoA + Acetoacetyl-CoA (R00238, EC 2.3.1.9). Catalysed by acetyl-CoA C-acetyltransferase: thlA (CE91St28_23540).
Glutaconyl-1-CoA => Crotonoyl-CoA. Glutaconyl-1-CoA <=> Crotonoyl-CoA + CO2 (R03028, EC 1.3.8.6, 7.2.4.5). Catalysed by carboxybiotin decarboxylase: CE91St28_18670, CE91St28_24990; glutaconyl-CoA/methylmalonyl-CoA decarboxylase subunit gamma: CE91St28_13400.
